AMP biosynthesis via de novo pathway in Bombella intestini

Class: Purine metabolism. Proteins placed by automatic annotation (unreviewed entries).

Sub-pathway: AMP from IMP
Step 1 of 2: adenylosuccinate synthase (EC 6.3.4.4). Genes: purA (AL01_06765, A0A1S8GNJ1)
  IMP + L-aspartate + GTP = N(6)-(1,2-dicarboxyethyl)-AMP + GDP + phosphate + 2 H(+) [RHEA:15753]
Step 2 of 2: adenylosuccinate lyase (EC 4.3.2.2). Genes: AL01_00960 (A0A1S8GR99)
  (2S)-2-[5-amino-1-(5-phospho-beta-D-ribosyl)imidazole-4-carboxamido]succinate = 5-amino-1-(5-phospho-beta-D-ribosyl)imidazole-4-carboxamide + fumarate [RHEA:23920]
  N(6)-(1,2-dicarboxyethyl)-AMP = fumarate + AMP [RHEA:16853]
